One subsystem of EMBL GEMs Leeuwenhoekiella marinoflava DSM 3653, a genome-scale metabolic model of Leeuwenhoekiella marinoflava DSM 3653: 42 reactions and 23 genes.
The model file names no subsystems; reactions are grouped by the subsystem or pathway that their identifiers have in BiGG, VMH, KEGG or MetaCyc, so a group may be only a fragment of its pathway.

- 3-Oxododecanoyl-CoA + CoA -> Acetyl-CoA + Decanoyl-CoA (n-C10:0CoA) in the cytosol. Acetyl-CoA C-acyltransferase (decanoyl-CoA) (r) (EC 2.3.1.9), encoded by WP_073100445.1.
- 2 Acetyl-CoA <-> Acetoacetyl-CoA + CoA in the cytosol. Acetyl-CoA C-acetyltransferase (EC 2.3.1.9), encoded by WP_073100445.1 or WP_073101293.1.
- Acetoacetyl-CoA + H+ + NADH <-> (S)-3-Hydroxybutanoyl-CoA + NAD+ in the cytosol. 3-hydroxyacyl-CoA dehydrogenase (acetoacetyl-CoA) (EC 1.1.1.35), encoded by WP_073097122.1.
- (S)-3-Hydroxybutanoyl-CoA <-> Crotonoyl-CoA + H2O in the cytosol. 3-hydroxyacyl-CoA dehydratase (3-hydroxybutanoyl-CoA) (EC 4.2.1.55), encoded by WP_073095613.1.
- Butanoyl-CoA + FAD <-> Crotonoyl-CoA + FADH2 in the cytosol. Acyl-CoA dehydrogenase (butanoyl-CoA) (EC 1.3.99.3), encoded by WP_073098728.1 or WP_073099614.1.
- Acetyl-CoA + Butanoyl-CoA <-> 3-Oxohexanoyl-CoA + CoA in the cytosol. Acetyl-CoA C-acyltransferase (butanoyl-CoA) (r) (EC 2.3.1.9), encoded by WP_073100445.1.
- 3-Oxohexanoyl-CoA + H+ + NADH <-> (S)-3-Hydroxyhexanoyl-CoA + NAD+ in the cytosol. 3-hydroxyacyl-CoA dehydrogenase (3-oxohexanoyl-CoA) (EC 1.1.1.35), encoded by WP_073097122.1 or WP_073100446.1.
- (S)-3-Hydroxyhexanoyl-CoA <-> H2O + Trans-Hex-2-enoyl-CoA in the cytosol. 3-hydroxyacyl-CoA dehydratase (3-hydroxyhexanoyl-CoA) (EC 4.2.1.74), encoded by WP_073095613.1.
- FAD + Hexanoyl-CoA (n-C6:0CoA) <-> FADH2 + Trans-Hex-2-enoyl-CoA in the cytosol. Acyl-CoA dehydrogenase (hexanoyl-CoA) (EC 1.3.99.3), encoded by WP_073098728.1 or WP_073099614.1.
- Acetyl-CoA + Hexanoyl-CoA (n-C6:0CoA) <-> 3-Oxooctanoyl-CoA + CoA in the cytosol. Acetyl-CoA C-acyltransferase (hexanoyl-CoA) (r) (EC 2.3.1.9), encoded by WP_073100445.1.
- 3-Oxooctanoyl-CoA + H+ + NADH <-> (S)-3-Hydroxyoctanoyl-CoA + NAD+ in the cytosol. 3-hydroxyacyl-CoA dehydrogenase (3-oxooctanoyl-CoA) (EC 1.1.1.35), encoded by WP_073097122.1 or WP_073100446.1.
- (S)-3-Hydroxyoctanoyl-CoA <-> H2O + Trans-Oct-2-enoyl-CoA in the cytosol. 3-hydroxyacyl-CoA dehydratase (3-hydroxyoctanoyl-CoA) (EC 4.2.1.74), encoded by WP_073095613.1.
- FAD + Octanoyl-CoA (n-C8:0CoA) <-> FADH2 + Trans-Oct-2-enoyl-CoA in the cytosol. Acyl-CoA dehydrogenase (octanoyl-CoA) (EC 1.3.99.3), encoded by WP_073098728.1.
- Acetyl-CoA + Octanoyl-CoA (n-C8:0CoA) <-> 3-Oxodecanoyl-CoA + CoA in the cytosol. Acetyl-CoA C-acyltransferase (octanoyl-CoA) (r) (EC 2.3.1.9), encoded by WP_073100445.1.
- 3-Oxodecanoyl-CoA + H+ + NADH <-> (S)-3-Hydroxydecanoyl-CoA + NAD+ in the cytosol. 3-hydroxyacyl-CoA dehydrogenase (3-oxodecanoyl-CoA) (EC 1.1.1.35), encoded by WP_073097122.1 or WP_073100446.1.
- (S)-3-Hydroxydecanoyl-CoA <-> Trans-Dec-2-enoyl-CoA + H2O in the cytosol. 3-hydroxyacyl-CoA dehydratase (3-hydroxydecanoyl-CoA) (EC 4.2.1.74), encoded by WP_073095613.1.
- Decanoyl-CoA (n-C10:0CoA) + FAD <-> Trans-Dec-2-enoyl-CoA + FADH2 in the cytosol. Acyl-CoA dehydrogenase (decanoyl-CoA) (EC 1.3.99.3), encoded by WP_073098728.1.
- Acetyl-CoA + Dodecanoyl-CoA (n-C12:0CoA) <-> 3-Oxotetradecanoyl-CoA + CoA in the cytosol. Acetyl-CoA C-acyltransferase (dodecanoyl-CoA) (r) (EC 2.3.1.9), encoded by WP_073100445.1.
- 3-Oxotetradecanoyl-CoA + H+ + NADH <-> (S)-3-Hydroxytetradecanoyl-CoA + NAD+ in the cytosol. 3-hydroxyacyl-CoA dehydrogenase (3-oxotetradecanoyl-CoA) (EC 1.1.1.35), encoded by WP_073097122.1 or WP_073100446.1.
- (S)-3-Hydroxytetradecanoyl-CoA <-> H2O + Trans-Tetradec-2-enoyl-CoA in the cytosol. 3-hydroxyacyl-CoA dehydratase (3-hydroxytetradecanoyl-CoA) (EC 4.2.1.74), encoded by WP_073095613.1.
- FAD + Tetradecanoyl-CoA (n-C14:0CoA) <-> FADH2 + Trans-Tetradec-2-enoyl-CoA in the cytosol. Acyl-CoA dehydrogenase (tetradecanoyl-CoA) (EC 1.3.99.3), encoded by WP_073098728.1.
- Tetradecenoyl-CoA (n-C14:1CoA) <-> Trans-Tetradec-2-enoyl-CoA in the cytosol. 3-cis-2-trans-enoyl-CoA isomerase (EC 5.3.3.8), encoded by WP_073095613.1.
- Acetyl-CoA + Tetradecanoyl-CoA (n-C14:0CoA) <-> 3-Oxohexadecanoyl-CoA + CoA in the cytosol. Acetyl-CoA C-acyltransferase (tetradecanoyl-CoA) (r) (EC 2.3.1.9), encoded by WP_073100445.1.
- 3-Oxohexadecanoyl-CoA + H+ + NADH <-> (S)-3-Hydroxyhexadecanoyl-CoA + NAD+ in the cytosol. 3-hydroxyacyl-CoA dehydrogenase (3-oxohexadecanoyl-CoA) (EC 1.1.1.35), encoded by WP_073097122.1 or WP_073100446.1.
- (S)-3-Hydroxyhexadecanoyl-CoA <-> H2O + Trans-Hexadec-2-enoyl-CoA in the cytosol. 3-hydroxyacyl-CoA dehydratase (3-hydroxyhexadecanoyl-CoA) (EC 4.2.1.74), encoded by WP_073095613.1.
- FAD + Palmitoyl-CoA (n-C16:0CoA) <-> FADH2 + Trans-Hexadec-2-enoyl-CoA in the cytosol. Acyl-CoA dehydrogenase (hexadecanoyl-CoA) (EC 1.3.99.3), encoded by WP_073098728.1.
- Hexadecenoyl-CoA (n-C16:1CoA) <-> Trans-Hexadec-2-enoyl-CoA in the cytosol. 3-cis-2-trans-enoyl-CoA isomerase (EC 5.3.3.8), encoded by WP_073095613.1.
- 3-Oxooctadecanoyl-CoA + CoA <-> Acetyl-CoA + Palmitoyl-CoA (n-C16:0CoA) in the cytosol. Acetyl-CoA acyltransferase (hexadecanoyl-CoA), (r), no gene assigned.
- Acetyl-CoA + ATP + Bicarbonate -> ADP + H+ + Malonyl-CoA + Phosphate in the cytosol. Acetyl-CoA carboxylase (EC 6.4.1.2), encoded by WP_073095860.1 and WP_073095862.1 and WP_073099895.1 and WP_073099949.1.
- Acyl carrier protein + Malonyl-CoA <-> CoA + Malonyl-[acyl-carrier protein] in the cytosol. Malonyl-CoA-ACP transacylase (EC 2.3.1.86), encoded by WP_073098559.1 or (WP_008610952.1 and WP_073098559.1).
- Acetyl-ACP + H+ + Malonyl-[acyl-carrier protein] -> Acyl carrier protein + Acetoacetyl-ACP + CO2 in the cytosol. Beta-ketoacyl-ACP synthase (EC 2.3.1.86), encoded by WP_073095858.1 or WP_073095929.1 or WP_073096188.1 or WP_073100918.1 or (WP_073095929.1 and WP_073098967.1).
- Acyl carrier protein + Acetyl-CoA <-> Acetyl-ACP + CoA in the cytosol. Acetyl-CoA ACP transacylase (EC 2.3.1.86), encoded by WP_073095858.1 or WP_073095929.1 or WP_073096188.1 or WP_073098967.1 or WP_073099706.1 or (WP_009778413.1 and WP_073099706.1).
- Acetyl-CoA + H+ + Malonyl-[acyl-carrier protein] -> Acetoacetyl-ACP + CO2 + CoA in the cytosol. Beta-ketoacyl-ACP synthase (2) (EC 2.3.1.180), encoded by WP_073095858.1 or WP_073095929.1 or WP_073099706.1 or (WP_073095929.1 and WP_073098967.1).
- Dodecanoyl-ACP (n-C12:0ACP) + 2 H+ + Malonyl-[acyl-carrier protein] + NADPH -> (R)-3-Hydroxytetradecanoyl-[acyl-carrier protein] + Acyl carrier protein + CO2 + NADP+ in the cytosol. 3-hydroxy-myristoyl-ACP synthesis, encoded by (WP_073095929.1 and WP_073098218.1) or (WP_073095929.1 and WP_073097794.1 and WP_073098967.1) or (WP_073095929.1 and WP_073098218.1 and WP_073098967.1) or (WP_073095929.1 and WP_073098967.1 and WP_073100509.1).
- H+ + Malonyl-[acyl-carrier protein] -> Acetyl-ACP + CO2 in the cytosol. Malonyl-ACP decarboxylase (EC 4.1.1.87), encoded by WP_073095858.1 or WP_073095929.1 or WP_073100918.1.
- Dodecanoyl-CoA (n-C12:0CoA) + FAD -> Trans-Dodec-2-enoyl-CoA + FADH2 in the cytosol. Acyl-CoA dehydrogenase (dodecanoyl-CoA) (EC 1.3.99.3), encoded by WP_073098728.1.
- (S)-3-Hydroxydodecanoyl-CoA <-> Trans-Dodec-2-enoyl-CoA + H2O in the cytosol. 3-hydroxyacyl-CoA dehydratase (3-hydroxydodecanoyl-CoA) (EC 4.2.1.74), encoded by WP_073095613.1.
- FAD + Stearoyl-CoA (n-C18:0CoA) <-> FADH2 + Trans-Octadec-2-enoyl-CoA in the cytosol. Acyl-CoA dehydrogenase (octadecanoyl-CoA), encoded by WP_073098728.1.
- Octadecenoyl-CoA (n-C18:1CoA) <-> Trans-Octadec-2-enoyl-CoA in the cytosol. 3-cis-2-trans-enoyl-CoA isomerase (EC 5.3.3.8), encoded by WP_073095613.1.
- (S)-3-Hydroxyoctadecanoyl-CoA <-> H2O + Trans-Octadec-2-enoyl-CoA in the cytosol. 3-hydroxyacyl-CoA dehydratase (3-hydroxyoctadecanoyl-CoA) (EC 4.2.1.134), encoded by WP_073095613.1.
- 3-Oxododecanoyl-CoA + H+ + NADH <-> (S)-3-Hydroxydodecanoyl-CoA + NAD+ in the cytosol. 3-hydroxyacyl-CoA dehydrogenase (3-oxododecanoyl-CoA) (EC 1.1.1.35), encoded by WP_073097122.1 or WP_073100446.1.
- 3-Oxooctadecanoyl-CoA + H+ + NADH <-> (S)-3-Hydroxyoctadecanoyl-CoA + NAD+ in the cytosol. 3-hydroxyacyl-CoA dehydrogenase (3-oxooctadecanoyl-CoA), peroxisomal (EC 1.1.1.35), encoded by WP_073097122.1.

Genes: WP_073100445.1, WP_073101293.1, WP_073095860.1, WP_073095862.1, WP_073099895.1, WP_073099949.1, WP_073098728.1, WP_073099614.1, WP_073095858.1, WP_073095929.1, WP_073096188.1, WP_073098967.1, WP_073099706.1, WP_009778413.1, WP_073095613.1, WP_073097122.1, WP_073100446.1, WP_073100918.1, WP_073098218.1, WP_073097794.1, WP_073100509.1, WP_073098559.1, WP_008610952.1

Subsystem: Membrane Lipid Metabolism